Chlorella Ohadii GEM (fayazsoleymani/c_ohadii_GEM): superpathway of glucose and xylose degradation
Organism: Chlorella ohadii
6 reactions and 8 genes.

- H2O + H+ + 2'-deoxyadenosine → ammonium + 2'-deoxyinosine in the cytoplasm. deoxyadenosine deaminase (EC 3.5.4.4), encoded by KAI7843495.1.
- Red-Thioredoxin + UDP → dUDP + Ox-Thioredoxin + H2O in the cytoplasm. UDP reductase (EC 1.17.4.1), encoded by KAI7841796.1 or KAI7846233.1 or KAI7846232.1 or KAI7836306.1.
- DIPEPTIDES + H2O → 2 Amino-Acids-20 in the cytoplasm. nonspecific dipeptidase (EC 3.4.13.18), encoded by KAI7839648.1.
- H+ + NADH-P-OR-NOP + glycerone phosphate → NAD-P-OR-NOP + sn-glycerol 3-phosphate in the mitochondrion. glycerol-3-phosphate dehydrogenase_mitochondrion (EC 1.1.1.94), encoded by KAI7838019.1 or KAI7837256.1.
- histidinol [chloroplast] → histidinol [mitochondrion]. tRXN_HISTIDINOL_ch_mi, no gene assigned.
- Mg2+ [extracellular] → Mg2+ [cytoplasm]. tRXN_MG+2_ex_cy, no gene assigned.